Organism: Frisingicoccus caecimuris. Proteins placed by automatic annotation (unreviewed entries).

Sub-pathway: L-leucine from 3-methyl-2-oxobutanoate
Step 1 of 4: 2-isopropylmalate synthase (EC 2.3.3.13). Genes: leuA (EV212_10312, A0A4R2LIW8)
  3-methyl-2-oxobutanoate + acetyl-CoA + H2O = (2S)-2-isopropylmalate + CoA + H(+) [RHEA:21524]
Step 2 of 4: 3-isopropylmalate dehydratase (EC 4.2.1.33). Genes: leuD (EV212_10551, A0A4R2LA59), leuC (EV212_10550, A0A4V2SDR3)
  (2R,3S)-3-isopropylmalate = (2S)-2-isopropylmalate [RHEA:32287]
Step 3 of 4: 3-isopropylmalate dehydrogenase (EC 1.1.1.85). Genes: leuB (EV212_10552, A0A4R2LDI9)
  (2R,3S)-3-isopropylmalate + NAD(+) = 4-methyl-2-oxopentanoate + CO2 + NADH [RHEA:32271]
Step 4 of 4: branched-chain-amino-acid transaminase (EC 2.6.1.42). Genes: EV212_103254 (A0A4R2LP30)
  L-leucine + 2-oxoglutarate = 4-methyl-2-oxopentanoate + L-glutamate [RHEA:18321]
  L-valine + 2-oxoglutarate = 3-methyl-2-oxobutanoate + L-glutamate [RHEA:24813]
  L-isoleucine + 2-oxoglutarate = (S)-3-methyl-2-oxopentanoate + L-glutamate [RHEA:24801]

Pathway: L-leucine biosynthesis (amino-acid biosynthesis) in Frisingicoccus caecimuris.
